Wnt signaling pathway - Anopheles darlingi (American malaria mosquito)
KEGG pathway adar04310
Organism: Anopheles darlingi (American malaria mosquito) (Eukaryotes > Animals > Insects > Diptera)
Projected from a reference pathway through KEGG orthologs, so not all of it need apply to this organism.
Only part of this genome's gene assignments is listed here.
Class: Environmental Information Processing > Signal transduction

Wnt proteins are secreted morphogens that are required for basic developmental processes, such as cell-fate specification, progenitor-cell proliferation and the control of asymmetric cell division, in many different species and organs. There are at least three different Wnt pathways: the canonical pathway, the planar cell polarity (PCP) pathway and the Wnt/Ca2+ pathway. In the canonical Wnt pathway, the major effect of Wnt ligand binding to its receptor is the stabilization of cytoplasmic beta-catenin through inhibition of the bea-catenin degradation complex. Beta-catenin is then free to enter the nucleus and activate Wnt-regulated genes through its interaction with TCF (T-cell factor) family transcription factors and concomitant recruitment of coactivators. Planar cell polarity (PCP) signaling leads to the activation of the small GTPases RHOA (RAS homologue gene-family member A) and RAC1, which activate the stress kinase JNK (Jun N-terminal kinase) and ROCK (RHO-associated coiled-coil-containing protein kinase 1) and leads to remodelling of the cytoskeleton and changes in cell adhesion and motility. WNT-Ca2+ signalling is mediated through G proteins and phospholipases and leads to transient increases in cytoplasmic free calcium that subsequently activate the kinase PKC (protein kinase C) and CAMKII (calcium calmodulin mediated kinase II) and the phosphatase calcineurin.

Interactions and regulation (reference wiring, genes placed by orthology)
  Key: -> activation, -| inhibition, => induced expression, =| repressed expression, --- binding, -+- dissociation, ..> indirect effect, -/- lost interaction, ... state change.
  por -> Wnt6/Wnt10/wg
  Wnt6/Wnt10/wg -> fz4/fz2/125959721 [FZDN]; arr
  arr --- fz4/fz2/125959721 [FZDN]
  fz4/fz2/125959721 [FZDN] ..> dsh
  dsh -| 125949271 [GSK3B]
  dsh --- CkIIbeta
  125949271 [GSK3B] --- 125954939 [FRAT2]
  125949271 [GSK3B] -| arm (phosphorylation)
  125954939 [FRAT2] --- dsh
  Notum -| Wnt6/Wnt10/wg
  Psn -> arm
  CkIalpha --- Axn; arm
  Axn --- 125949838 [CSNK1E]; dsh; 125949271 [GSK3B]; 125954436 [APC]; arm
  125954436 [APC] --- arm; dsh
  125950652 [LZTS2] -| arm
  Tak1 phosphorylates nmo
  pont --- arm
  shf -| Wnt6/Wnt10/wg
  125954436 [APC] --- 125950918 [SKP1]
  125950918 [SKP1] --- ebi
  ebi --- 125954436 [APC]
  ebi ubiquitinates arm
  sina --- 125948927 [CACYBP]; arm
  125948927 [CACYBP] --- 125950918 [SKP1]
  slmb ubiquitinates arm
  slmb --- 125950918 [SKP1]
  125950918 [SKP1] --- Cul1
  Cul1 --- 125956384 [RBX1]
  Rho1 -+- DAAM
  DAAM --- dsh
  dsh --- Vang
  fz4/fz2/125959721 [FZDN] --- dlp; 125957097 [ROR1]

Genes
  por (125952346): O-palmitoleoyl transferase [K00181; EC 2.3.1.250]
  Wnt6 (125949643): wingless-type MMTV integration site family, member 6 [K00445]
  Wnt10 (125949650): wingless-type MMTV integration site family, member 10 [K01357]
  shf (125949670): WNT inhibitory factor 1 [K01691]
  125954436: adenomatosis polyposis coli protein [K02085]
  arm (125951776): catenin beta 1 [K02105]
  Axn (125951977): axin 1 [K02157]
  dsh (125949291): segment polarity protein dishevelled [K02353]
  fz4 (125950421): frizzled 4 [K02354]
  fz2 (125956145): frizzled 5/8 [K02375]
  125956081: classical protein kinase C alpha type [K02677; EC 2.7.11.13]
  arr (125955887): low density lipoprotein receptor-related protein 5/6 [K03068]
  125949271: glycogen synthase kinase 3 beta [K03083; EC 2.7.11.26]
  125950918: S-phase kinase-associated protein 1 [K03094]
  125954939: frequently rearranged in advanced T-cell lymphomas 2 [K03096]
  CkIIbeta (125953351): casein kinase II subunit beta [K03115]
  wg (125949682): wingless-type MMTV integration site family, member 1 [K03209]
  Cul1 (125951853): cullin 1 [K03347]
  slmb (125948125): F-box and WD-40 domain protein 1/11 [K03362]
  125956384: E3 ubiquitin-protein ligase RBX1 [K03868; EC 2.3.2.32]
  125948459: serine/threonine-protein phosphatase 2B catalytic subunit [K04348; EC 3.1.3.16]
  Tak1 (125951133): mitogen-activated protein kinase kinase kinase 7 [K04427; EC 2.7.11.25]
  Jra (125957667): transcription factor AP-1 [K04448]
  nmo (125955816): nemo like kinase [K04468; EC 2.7.11.24]
  CtBP (125950609): C-terminal binding protein [K04496; EC 1.1.1.428]
  125947908: E1A/CREB-binding protein [K04498; EC 2.3.1.48]
  pont (125949336): RuvB-like protein 1 [K04499; EC 5.6.2.4]
  Med (125952717): mothers against decapentaplegic homolog 4 [K04501]
  Psn (125952603): presenilin 1 [K04505; EC 3.4.23.-]
  sina (125958062): E3 ubiquitin-protein ligase SIAH1 [K04506; EC 2.3.2.27]
  125948927: calcyclin binding protein [K04507]
  ebi (125952343): transducin (beta)-like 1 [K04508]
  Vang (125954282): vang-like [K04510]
  DAAM (125949004): dishevelled associated activator of morphogenesis [K04512]
  Rho1 (125954656): Ras homolog gene family, member A [K04513]
  CaMKII (125950527): calcium/calmodulin-dependent protein kinase (CaM kinase) II [K04515; EC 2.7.11.17]
  stan (125957194): cadherin EGF LAG seven-pass G-type receptor 1 [K04600]
  125959721: frizzled [K04690]
  125957097: receptor tyrosine kinase-like orphan receptor 1 [K05122; EC 2.7.10.1]
  125949435: serine/threonine-protein phosphatase 2B regulatory subunit [K06268]
  dlp (125950268): glypican 4 [K08110]
  rk (125948500): leucine-rich repeat-containing G protein-coupled receptor 6 [K08399]
  CkIalpha (125951647): casein kinase 1, alpha [K08957; EC 2.7.11.1]
  125949838: casein kinase I-like [K08960; EC 2.7.11.1]
  125953987: G1/S-specific cyclin-D2 [K10151]
  Notum (125956858): O-palmitoleoyl-L-serine hydrolase [K19882; EC 3.1.1.98]
  Cby (125948637): protein chibby 1 [K23402]
  p120ctn (125956957): catenin delta-2 [K23491]
  Smox (125948761): mothers against decapentaplegic homolog 3 [K23605]
  125950652: leucine zipper putative tumor suppressor 2 [K26471]
